Glycine, serine and threonine metabolism in unclassified Bacteroides (metagenomic species pangenome msp_0293)
Subsystem of Gut microbiome atlas model msp_0293, a genome-scale metabolic model of unclassified Bacteroides (metagenomic species pangenome msp_0293). It holds 23 reactions.
The model file names no subsystems; reactions are grouped by the subsystem or pathway that their identifiers have in BiGG, VMH, KEGG or MetaCyc, so a group may be only a fragment of its pathway.

reaction | equation | compartment | EC | gene rule | PMID
Succinyl-CoA:glycine C-succinyl-transferase(decarboxylating) | CoA + L-2-Amino-acetoacetate → Acetyl-CoA + Glycine | cytosol | 2.3.1.29, 2.3.1.37 | - | -
L-Serine:glyoxylate aminotransferase | Glyoxalate + L-Serine ⇌ Glycine + Hydroxypyruvate | cytosol | 2.6.1.45 | - | -
L-Threonine acetaldehyde-lyase | Glycine + Acetaldehyde → L-Threonine | cytosol | 4.1.2.5 | - | -
5,10-Methylenetetrahydrofolate:glycine hydroxymethyltransferase | H2O + Glycine + 5-10-Methylenetetrahydrofolate ⇌ L-Serine + Tetrahydrofolate | cytosol | 2.1.2.1 | - | -
L-serine ammonia-lyase | L-Serine → NH3 + Pyruvate | cytosol | 4.2.1.13, 4.3.1.15, 4.3.1.17, 4.3.1.19 | - | -
L-Serine:pyruvate aminotransferase | Pyruvate + L-Serine ⇌ L-Alanine + Hydroxypyruvate | cytosol | 2.6.1.51 | - | -
L-Serine hydro-lyase (adding indoleglycerol-phosphate) | L-Serine + Indoleglycerol phosphate → H2O + L-Tryptophan + Glyceraldehyde3-phosphate | cytosol | 4.2.1.20 | - | -
CDPdiacylglycerol:L-serine 3-O-phosphatidyltransferase | L-Serine + CDP-diacylglycerol → CMP + H+ + ps_BS | cytosol | 2.7.8.8 | - | -
S-aminomethyldihydrolipoylprotein:(6S)-tetrahydrofolate | Tetrahydrofolate + S-Aminomethyldihydrolipoylprotein ⇌ NH3 + 5-10-Methylenetetrahydrofolate + Dihydrolipolprotein | cytosol | 2.1.2.10 | - | -
dihydrolipoylprotein:NAD+ oxidoreductase | NAD + Dihydrolipolprotein ⇌ NADH + H+ + Lipoylprotein | cytosol | 1.8.1.4 | - | -
glycine:lipoylprotein oxidoreductase (decarboxylating and | Glycine + H+ + Lipoylprotein → CO2 + S-Aminomethyldihydrolipoylprotein | cytosol | 1.4.4.2 | - | -
ATP:L-aspartate 4-phosphotransferase | ATP + L-Aspartate + H+ ⇌ ADP + 4-Phospho-L-aspartate | cytosol | 2.7.2.4 | - | -
L-Aspartate-4-semialdehyde:NADP+ oxidoreductase (phosphorylating) | NADP + Phosphate + L-Aspartate4-semialdehyde ⇌ NADPH + 4-Phospho-L-aspartate | cytosol | 1.2.1.11 | - | -
L-O-Phosphoserine phosphohydrolase | H2O + phosphoserine → Phosphate + L-Serine + H+ | cytosol | 3.1.3.3 | - | -
L-Threonine:NAD+ oxidoreductase | NADH + H+ + L-2-Amino-acetoacetate → NAD + L-Threonine | cytosol | 1.1.1.103 | - | -
O-Phospho-L-homoserine phospho-lyase (adding water) | H2O + O-Phospho-L-homoserine → Phosphate + H+ + L-Threonine | cytosol | 4.2.3.1, 4.2.99.2 | - | -
L-Homoserine:NAD+ oxidoreductase | NADH + H+ + L-Aspartate4-semialdehyde → NAD + L-Homoserine | cytosol | 1.1.1.3 | - | -
L-Homoserine:NADP+ oxidoreductase | NADPH + H+ + L-Aspartate4-semialdehyde → NADP + L-Homoserine | cytosol | 1.1.1.3 | - | -
L-Allothreonine acetaldehyde-lyase | L-Allothreonine → Glycine + Acetaldehyde | cytosol | 4.1.2.5 | - | -
3-Phospho-D-glycerate:NAD+ 2-oxidoreductase | NADH + H+ + 3-Phosphonooxypyruvate → NAD + 3-Phosphoglycerate | cytosol | 1.1.1.95 | - | -
3-Phosphoserine:2-oxoglutarate aminotransferase | 2-Oxoglutarate + phosphoserine ⇌ L-Glutamate + 3-Phosphonooxypyruvate | cytosol | 2.6.1.52 | - | -
L-2,4-diaminobutyrate:2-oxoglutarate 4-aminotransferase | L-Glutamate + L-Aspartate4-semialdehyde ⇌ 2-Oxoglutarate + L-2,4-Diaminobutyrate | cytosol | 2.6.1.76 | - | -
L-2,4-diaminobutanoate carboxy-lyase | H+ + L-2,4-Diaminobutyrate → CO2 + 1,3-Propanediamine | cytosol | 4.1.1.86 | - | -